Oxidative phosphorylation in Oricola cellulosilytica

Class: Energy metabolism. Proteins placed by automatic annotation (unreviewed entries).

Member: cytochrome-c oxidase (EC 7.1.1.9). Genes: ccoN (E0D97_05130, A0A4R0PBV2), ctaD (E0D97_13395, A0A4R0PBY6)
  4 Fe(II)-[cytochrome c] + O2 + 8 H(+)(in) = 4 Fe(III)-[cytochrome c] + 2 H2O + 4 H(+)(out) [RHEA:11436]
Other members. Genes: ccoP (E0D97_05115, A0A4R0PE94)
